2341083.3 (emmamglass/ProbioticsAndWomensHealth): Taurine and hypotaurine metabolism
Organism: Mycobacterium innocens
6 reactions and 8 genes.
The model file names no subsystems; reactions are grouped by the subsystem or pathway that their identifiers have in BiGG, VMH, KEGG or MetaCyc, so a group may be only a fragment of its pathway.
Gene identifiers with a prefix, such as mkn:MKAN_17815, appear to be sequence matches in KEGG and can belong to other species.

1. Acetyl-Coa:Phosphate Acetyltransferase (rxn34298_c), EC 2.3.1.8
   Phosphate + Acetyl-CoA <=> CoA + Acetylphosphate  (cytosol)
   Genes: mkn:MKAN_17815

2. Acetate Kinase (Ec:2.7.2.1) (rxn34299_c), EC 2.7.2.15
   ATP + Acetate <=> ADP + Acetylphosphate  (cytosol)
   Genes: achr:C2U31_11105 or mkn:MKAN_17820

3. 3-Sulfino-L-alanine carboxy-lyase (rxn01784_c), EC 4.1.1.15, 4.1.1.29
   H+ + 3-Sulfinoalanine => Hypotaurine + CO2  (cytosol)
   Genes: mkn:MKAN_20150

4. 3-Sulfo-L-Alanine Carboxy-Lyase (Taurine-Forming) (rxn01231_c), EC 4.1.1.-, 4.1.1.15, 4.1.1.29
   H+ + L-Cysteate => CO2 + Taurine  (cytosol)
   Genes: mkn:MKAN_20150

5. (5-L-Glutamyl)-Peptide:Taurine 5-Glutamyltransferase (rxn06025_c), EC 2.3.2.2
   Taurine + (5-L-Glutamyl)-peptide <=> 5-Glutamyl-taurine + Peptide  (cytosol)
   Genes: amd:AMED_0106 or mkn:MKAN_11180 or hpaz:K756_11830

6. Taurine, 2-oxoglutarate:O2 oxidoreductase (sulfite-forming) (rxn03630_c), EC 1.14.11.17
   O2 + 2-Oxoglutarate + Taurine => Aminoacetaldehyde + CO2 + Succinate + Sulfite  (cytosol)
   Genes: acd:AOLE_09570